MAPK and NFkB signaling inhibited by Yersinia YopJ
Organism: Pan troglodytes. WikiPathways WP3849.
This pathway was inferred from Homo sapiens pathway WP3849.gpml (WP3849_r137216) with a 100.0% conversion rate.
Classified as: bubonic plague; mitogen activated protein kinase signaling pathway

This pathway is based on the figure 24.1 of "In Vitro Signaling by MAPK and NFκB Pathways Inhibited by Yersinia YopJ" (see bibliography). In the MAPK and NFkB pathways, YopJ is the main inhibitor of Raf and TRAF6, NIK, or MEKK1. YopJ, in the NFkB pathway, may inhibit TRAF6, NIK, or MEKK.  The pathway is activated by the stimulus of the  genes TRAF6, NIK, or MEKK1, or the stimulus on the interactions between Ras to Raf. In the NFkB pathway along with the MAPK pathway, with the use of activators such as kinases, G-proteins, and E3 ligases, are catalysts to initiate of signaling cascades with a concentrated lysate.

Proteins on this pathway have targeted assays available via the CPTAC Assay Portal

Interactions (the order is not curated; it follows the arrows of the diagram):
1. Stimulus leads to (MAP3K14, MAP3K1, TRAF6)
2. Stimulus leads to RRAS
3. (MAP3K14, MAP3K1, TRAF6) leads to IKK Complex (IKBKG:IKBKB:CHUK complex) (inhibited by Yersinia YopJ)
4. RRAS leads to RAF1
5. RAF1 leads to MAP2K6 (inhibited by Yersinia YopJ)
6. MAPK1 leads to MAPK1 {P} (catalysed by MAP2K6)
7. NFKBIA:NFKB1 complex is converted to NFKBIA {P} + NFKB1 (catalysed by IKK Complex (IKBKG:IKBKB:CHUK complex))

Genes and proteins (12): MAP3K14, MAP3K1, MAPK1, IKBKG, IKBKB, NFKBIA, TRAF6, CHUK, RAF1, NFKB1, RRAS, MAP2K6

Notes on components:
- MAPK1 {P}: MAPK not specified
- NFKBIA: IkB Not Specified
- NFKB1: NFKB Not Specified
- MAP2K6: MKK Not Specified
- NFKBIA {P}: IkB Not Specified
- MAPK1: MAPK not specified
References:
- Mukherjee S et al. (2008) In vitro signaling by MAPK and NFkappaB pathways inhibited by Yersinia YopJ. Methods Enzymol. PMID 18413260